L-arginine biosynthesis in Terriglobus roseus DSM 18391

Class: Amino-acid biosynthesis. Proteins placed by automatic annotation (unreviewed entries).

Sub-pathway: N(2)-acetyl-L-ornithine from L-glutamate
Step 1 of 4: amino-acid N-acetyltransferase (EC 2.3.1.1); glutamate N-acetyltransferase (EC 2.3.1.35). Genes: argJ (Terro_1463, I3ZEV2)
  L-glutamate + acetyl-CoA = N-acetyl-L-glutamate + CoA + H(+) [RHEA:24292]
  N(2)-acetyl-L-ornithine + L-glutamate = N-acetyl-L-glutamate + L-ornithine [RHEA:15349]
Step 2 of 4: acetylglutamate kinase (EC 2.7.2.8). Genes: argB (Terro_1711, I3ZFJ5)
  N-acetyl-L-glutamate + ATP = N-acetyl-L-glutamyl 5-phosphate + ADP [RHEA:14629]
Step 3 of 4: N-acetyl-gamma-glutamyl-phosphate reductase (EC 1.2.1.38). Genes: argC (Terro_1712, I3ZFJ6)
  N-acetyl-L-glutamate 5-semialdehyde + phosphate + NADP(+) = N-acetyl-L-glutamyl 5-phosphate + NADPH + H(+) [RHEA:21588]
Step 4 of 4: acetylornithine transaminase (EC 2.6.1.11). Genes: argD (Terro_1710, I3ZFJ4)
  N(2)-acetyl-L-ornithine + 2-oxoglutarate = N-acetyl-L-glutamate 5-semialdehyde + L-glutamate [RHEA:18049]

Sub-pathway: carbamoyl phosphate from bicarbonate
Step 1 of 1: carbamoyl-phosphate synthase (glutamine-hydrolyzing) (EC 6.3.5.5). Genes: carA (Terro_1988, I3ZH97)
  hydrogencarbonate + L-glutamine + 2 ATP + H2O = carbamoyl phosphate + L-glutamate + 2 ADP + phosphate + 2 H(+) [RHEA:18633]
  L-glutamine + H2O = L-glutamate + NH4(+) [RHEA:15889]
Step 1 of 1: carbamoyl-phosphate synthase (glutamine-hydrolyzing) (EC 6.3.5.5); carbamoyl-phosphate synthase (ammonia) (EC 6.3.4.16). Genes: carB (Terro_1987, I3ZH96)
  hydrogencarbonate + L-glutamine + 2 ATP + H2O = carbamoyl phosphate + L-glutamate + 2 ADP + phosphate + 2 H(+) [RHEA:18633]
  hydrogencarbonate + NH4(+) + 2 ATP = carbamoyl phosphate + 2 ADP + phosphate + 2 H(+) [RHEA:18029]

Sub-pathway: L-arginine from L-ornithine and carbamoyl phosphate
Step 2 of 3: argininosuccinate synthase (EC 6.3.4.5). Genes: argG (Terro_1708, I3ZFJ2)
  L-citrulline + L-aspartate + ATP = 2-(N(omega)-L-arginino)succinate + AMP + diphosphate + H(+) [RHEA:10932]
Step 3 of 3: argininosuccinate lyase (EC 4.3.2.1). Genes: argH (Terro_1707, I3ZFJ1), argH (Terro_4147, I3ZM86)
  2-(N(omega)-L-arginino)succinate = fumarate + L-arginine [RHEA:24020]

Not placed at a step:
Other members. Genes: argR (Terro_1713, I3ZFJ7)
